Lipoic acid metabolism - Candidatus Annandia pinicola
KEGG pathway apin00785
Organism: Candidatus Annandia pinicola (Prokaryotes > Bacteria > Enterobacteria > Annandia)
The steps and any description are KEGG's general ones. This genome's genes are matched to them by orthology.
Only part of this genome's gene assignments is listed here.
Class: Metabolism > Metabolism of cofactors and vitamins

Lipoic acid biosynthesis, plants and bacteria, octanoyl-ACP => dihydrolipoyl-E2/H (module M00881, complete in this genome):
Step 1: Octanoyl-[acp] => [Lipoyl-carrier protein E2]-N6-octanoyl-L-lysine. Octanoyl-[acp] + Lipoyl-carrier protein E2 <=> [Lipoyl-carrier protein E2]-N6-octanoyl-L-lysine + Acyl-carrier protein (R12427, EC 2.3.1.181). Catalysed by lipoyl(octanoyl) transferase: lipB (GFK87_00111).
Step 2: [Lipoyl-carrier protein E2]-N6-octanoyl-L-lysine => Enzyme N6-(dihydrolipoyl)lysine. [Lipoyl-carrier protein E2]-N6-octanoyl-L-lysine + [Fe-S] cluster scaffold protein carrying a [4Fe-4S]2+ cluster + 2 S-Adenosyl-L-methionine + 2 Reduced [2Fe-2S] ferredoxin + 8 H+ <=> Enzyme N6-(dihydrolipoyl)lysine + [Fe-S] cluster scaffold protein + 2 Hydrogen sulfide + 4 Fe2+ + 2 L-Methionine + 2 5'-Deoxyadenosine + 2 Oxidized [2Fe-2S] ferredoxin (R12423, EC 2.8.1.8). Catalysed by lipoyl synthase: lipA (GFK87_00110).
Step 3: From the substrate of step 1: Octanoyl-[acp] => [Glycine cleavage system H]-N6-octanoyl-L-lysine. Octanoyl-[acp] + Glycine cleavage system H <=> [Glycine cleavage system H]-N6-octanoyl-L-lysine + Acyl-carrier protein (R12428, EC 2.3.1.181). Catalysed by lipoyl(octanoyl) transferase: lipB.
Step 4: [Glycine cleavage system H]-N6-octanoyl-L-lysine => Dihydrolipoylprotein. [Glycine cleavage system H]-N6-octanoyl-L-lysine + [Fe-S] cluster scaffold protein carrying a [4Fe-4S]2+ cluster + 2 S-Adenosyl-L-methionine + 2 Reduced [2Fe-2S] ferredoxin + 8 H+ <=> Dihydrolipoylprotein + [Fe-S] cluster scaffold protein + 2 Hydrogen sulfide + 4 Fe2+ + 2 L-Methionine + 2 5'-Deoxyadenosine + 2 Oxidized [2Fe-2S] ferredoxin (R12424, EC 2.8.1.8). Catalysed by lipoyl synthase: lipA.

Further reactions:
- Pyruvate + Thiamin diphosphate => 2-(alpha-Hydroxyethyl)thiamine diphosphate. Pyruvate + Thiamin diphosphate <=> 2-(alpha-Hydroxyethyl)thiamine diphosphate + CO2 (R00014, EC 1.2.4.1). Catalysed by pyruvate dehydrogenase E1 component: aceE (GFK87_00248).
- 2-(alpha-Hydroxyethyl)thiamine diphosphate + Enzyme N6-(lipoyl)lysine <=> [Dihydrolipoyllysine-residue acetyltransferase] S-acetyldihydrolipoyllysine + Thiamin diphosphate (R03270, EC 1.2.4.1). Catalysed by pyruvate dehydrogenase E1 component: aceE.
- Enzyme N6-(dihydrolipoyl)lysine <=> Enzyme N6-(lipoyl)lysine. Enzyme N6-(dihydrolipoyl)lysine + NAD+ <=> Enzyme N6-(lipoyl)lysine + NADH + H+ (R07618, EC 1.8.1.4). Catalysed by dihydrolipoyl dehydrogenase: lpdA (GFK87_00250).
- Dihydrolipoylprotein <=> Lipoylprotein. Dihydrolipoylprotein + NAD+ <=> Lipoylprotein + NADH + H+ (R03815, EC 1.8.1.4). Catalysed by dihydrolipoyl dehydrogenase: lpdA.

Modules complete in this genome:
- Lipoic acid biosynthesis, plants and bacteria, octanoyl-ACP => dihydrolipoyl-E2/H (M00881)
